Photosynthesis > photophosphorylation > photosystem II > assembly > assembly factor (HCF106)
Spirodela polyrhiza, MapMan bin assignment (MapMan store resource 545)

Identifier: 1.1.1.3.4
Parent bin: Photosynthesis > photophosphorylation > photosystem II > assembly

Genes assigned to this bin (1):
- spipo17g0043800
